A KEGG organism pathway
Organism: Nonomuraea gerenzanensis (Prokaryotes > Bacteria > Actinomycetota > Nonomuraea)
Derived from the reference map by orthology, which does not show that the pathway is active here.
Only part of this genome's gene assignments is listed here.

## Genes
  LCN96_17730: ArsA family ATPase [K01551; EC 7.3.2.7, 7.3.-.-]
  ffs (LCN96_55730): signal recognition particle 4.5S RNA [K01983]
  secA (LCN96_06845): preprotein translocase subunit SecA [K03070; EC 7.4.2.8]
  secA2 (LCN96_47005): accessory Sec system translocase SecA2 [K03070; EC 7.4.2.8]
  secD (LCN96_36875): preprotein translocase subunit SecD [K03072]
  secE (LCN96_04575): preprotein translocase subunit SecE [K03073]
  secF (LCN96_36870): preprotein translocase subunit SecF [K03074]
  secG (LCN96_36200): preprotein translocase subunit SecG [K03075]
  secY (LCN96_04795): preprotein translocase subunit SecY [K03076]
  secY (LCN96_16050): preprotein translocase subunit SecY [K03076]
  lepB (LCN96_09905): signal peptidase I [K03100; EC 3.4.21.89]
  lepB (LCN96_09910): signal peptidase I [K03100; EC 3.4.21.89]
  LCN96_25965: S26 family signal peptidase [K03100; EC 3.4.21.89]
  LCN96_38795: S26 family signal peptidase [K03100; EC 3.4.21.89]
  lspA (LCN96_18445): signal peptidase II [K03101; EC 3.4.23.36]
  LCN96_25095: signal peptidase II [K03101; EC 3.4.23.36]
  ffh (LCN96_09875): signal recognition particle protein [K03106; EC 3.6.5.4]
  ftsY (LCN96_47525): signal recognition particle-docking protein FtsY [K03110]
  tatA (LCN96_35080): sec-independent protein translocase protein TatA [K03116]
  tatC (LCN96_35075): sec-independent protein translocase protein TatC [K03118]
  yajC (LCN96_36880): preprotein translocase subunit YajC [K03210]
  yidC (LCN96_00755): membrane protein insertase YidC [K03217]
  yidC (LCN96_56085): membrane protein insertase YidC [K03217]
  secD (LCN96_38465): protein translocase subunit SecD [K12257]

This pathway is Protein export - Nonomuraea gerenzanensis.
KEGG pathway ngn03060
Class: Genetic Information Processing > Folding, sorting and degradation

The protein export is the active transport of proteins from the cytoplasm to the exterior of the cell, or to the periplasmic compartment in Gram-negative bacteria. The sec dependent pathway is the general protein export system that transports newly synthesized proteins into or across the cell membrane. The translocation channel is formed from a conserved trimeric membrane protein complex, called the Sec61/SecY complex. The twin-arginine translocation (Tat) pathway is another protein transport system that transports folded proteins in bacteria, archaea, and chloroplasts. Many Tat systems comprise three functionally different membrane proteins, TatA, TatB, and TatC, but TatA and TatE seem to have overlapping functions, with TatA having by far the more important role.
